Organism: Virgisporangium aliadipatigenens. Proteins placed by automatic annotation (unreviewed entries).

Member: UDP-glucose--hexose-1-phosphate uridylyltransferase (EC 2.7.7.12). Genes: galT (Val02_33200, A0A8J4DQB8)
  alpha-D-galactose 1-phosphate + UDP-alpha-D-glucose = alpha-D-glucose 1-phosphate + UDP-alpha-D-galactose [RHEA:13989]
Member: UDP-glucose 4-epimerase (EC 5.1.3.2). Genes: Val02_45550 (A0A8J3YLH2), galE/exoB (Val02_91620, A0A8J3YVE3), galE (Val02_80410, A0A8J3YWN7)
  UDP-alpha-D-glucose = UDP-alpha-D-galactose [RHEA:22168]

Pathway: galactose metabolism (carbohydrate metabolism) in Virgisporangium aliadipatigenens.
